# External stimuli response > light > red/far red light > substrate adaptor module of CUL4-DDB1 ubiquitin ligase complex > regulator component SPA

Organism: Carica papaya
Source: MapMan bin assignment (PLAZA 5.0)

Genes assigned to this bin (1):
- Cpa.g.sc122.30

Identifier: 26.1.1.3.2
Parent bin: External stimuli response > light > red/far red light > substrate adaptor module of CUL4-DDB1 ubiquitin ligase complex
